Organism: Lolium perenne
Source: MapMan bin assignment (PLAZA 5.0)

Genes assigned to this bin (5):
V3.Lp_chr2_0G16534, V3.Lp_chr4_0G12258, V3.Lp_chr4_0G22532, V3.Lp_chr4_0G29770, V3.Lp_chr6_0G10614

MapMan bin: Lipid metabolism > galactolipid and sulfolipid biosynthesis > digalactosyldiacylglycerol synthase (DGD)
Identifier: 5.3.3
Parent bin: Lipid metabolism > galactolipid and sulfolipid biosynthesis
